Glutathione metabolism in Streptomyces apricus

Class: Sulfur metabolism. Proteins placed by automatic annotation (unreviewed entries).

Member: glutathione gamma-glutamate hydrolase (EC 3.4.19.13); gamma-glutamyltransferase (EC 2.3.2.2). Genes: ggt (FGF04_26620, A0A5B0ANT0)
  an S-substituted glutathione + H2O = an S-substituted L-cysteinylglycine + L-glutamate [RHEA:59468]
  an N-terminal (5-L-glutamyl)-[peptide] + an alpha-amino acid = 5-L-glutamyl amino acid + an N-terminal L-alpha-aminoacyl-[peptide] [RHEA:23904]
  glutathione + H2O = L-cysteinylglycine + L-glutamate [RHEA:28807]
